EMBL GEMs Pseudoalteromonas ruthenica CP76: Reactions with no subsystem
Organism: Pseudoalteromonas ruthenica CP76
19 reactions and 19 genes.

1. L-alanine dehydrogenase, EC 1.4.1.1
   H+ + Nicotinamide adenine dinucleotide - reduced + Ammonium + Pyruvate → L-Alanine + H2O + Nicotinamide adenine dinucleotide  (cytosol)
   Genes: ald [WP_022944180_1]

2. Biomass reaction
   0.000215957 10-Formyltetrahydrofolate + 0.497466 L-Alanine + 0.000215957 S-Adenosyl-L-methionine + 0.286451 L-Arginine + 0.233442 L-Asparagine + 0.233442 L-Aspartate + 52.4155 ATP + 0.00504062 Calcium + 0.00504062 Chloride + 0.000557809 Coenzyme A + 9.68419e-05 Co2+ + 0.129292 CTP + 0.000686609 Cu2+ + 0.0886878 L-Cysteine + 0.0253397 DATP + 0.0261638 DCTP + 0.0261638 DGTP + 0.0253397 DTTP + 0.000215957 Flavin adenine dinucleotide oxidized + 0.00650293 Fe2+ + 0.00756142 Fe3+ + 0.254849 L-Glutamine + 0.254849 L-Glutamate + 0.59329 Glycine + 0.208303 GTP + 47.0666 H2O + 0.0917461 L-Histidine + 0.281354 L-Isoleucine + 0.189029 Potassium + 0.436303 L-Leucine + 0.332324 L-Lysine + 0.148832 L-Methionine + 0.00840103 Magnesium + 0.000215957 5,10-Methylenetetrahydrofolate + 0.000669178 Mn2+ + 9.68419e-05 Menaquinol 8 + 0.00177318 Nicotinamide adenine dinucleotide + 0.000432883 Nicotinamide adenine dinucleotide phosphate + 0.179414 L-Phenylalanine + 0.214074 L-Proline + 0.000215957 Pyridoxal 5'-phosphate + 0.000215957 Riboflavin + 0.208977 L-Serine + 0.004201 Sulfate + 0.000215957 5,6,7,8-Tetrahydrofolate + 0.000215957 Thiamine diphosphate + 0.245675 L-Threonine + 0.0550478 L-Tryptophan + 0.133541 L-Tyrosine + 0.0968419 Undecaprenyl-diphospho-N-acetylmuramoyl-(N-acetylglucosamine)-L-ala-D-glu-meso-2,6-diaminopimeloyl-D-ala-D-ala + 0.139553 UTP + 0.409798 L-Valine + 0.000330231 Zinc → 52.2462 ADP + 52.2462 H+ + 52.242 Phosphate + 0.749462 Diphosphate  (cytosol)

3. Alcohol dehydrogenase (propanol), EC 1.1.1.202
   Nicotinamide adenine dinucleotide + 1-Propanol ⇌ H+ + Nicotinamide adenine dinucleotide - reduced + Propanal  (cytosol)
   Genes: WP_081604441.1

4. 4 carboxymuconolactone decarboxylase, EC 4.1.1.44
   4-Carboxymuconolactone → CO2 + H+ + 5-Oxo-4,5-dihydrofuran-2-acetate  (cytosol)

5. Cysteine lyase (nadph)
   L-Cysteine + H+ + Nicotinamide adenine dinucleotide phosphate - reduced → L-Alanine + Hydrogen sulfide + Nicotinamide adenine dinucleotide phosphate  (cytosol)
   Genes: WP_022944965.1

6. 3 hydroxyacyl CoA dehydratase  3 hydroxydodecanoyl CoA
   (S)-3-Hydroxydodecanoyl-CoA ⇌ H2O + Trans Dodec 2 enoyl CoA  (cytosol)
   Genes: WP_022944116.1 or ACXAEG_RS07030 [WP_022944551_1]

7. NAD(P)H-flavin oxidoreductase, EC 1.5.1.39
   Reduced FMN + Nicotinamide adenine dinucleotide phosphate → FMN + H+ + Nicotinamide adenine dinucleotide phosphate - reduced  (cytosol)
   Genes: WP_022946126.1

8. Flavodoxin reductase (NADPH), EC 1.19.1.1, 1.19.1.
   H+ + Nicotinamide adenine dinucleotide phosphate - reduced + Flavodoxin (oxidized) - obsolete → Nicotinamide adenine dinucleotide phosphate + Flavodoxin (reduced) - obsolete  (cytosol)
   Genes: (WP_022943333.1 and WP_022944670.1) or (WP_022944670.1 and fldA [WP_022946543_1])

9. Glutaredoxin reductase, EC 1.8.4.2
   Glutaredoxin (oxidized) + 2 Reduced glutathione → Glutaredoxin (reduced) + Oxidized glutathione  (cytosol)
   Genes: WP_022943382.1 or WP_022943695.1 or ACXAEG_RS09545 [WP_022946165_1] or ACXAEG_RS10200 [WP_022946410_1]

10. Glutathione peroxidase
   Oxidized glutathione + 2 H2O ⇌ 2 Reduced glutathione + Hydrogen peroxide  (extracellular space)
   Genes: WP_022945818.1

11. Acetohydroxy acid isomeroreductase, EC 1.1.1.86
   (S)-2-Acetolactate + H+ + Nicotinamide adenine dinucleotide phosphate - reduced → (R)-2,3-Dihydroxy-3-methylbutanoate + Nicotinamide adenine dinucleotide phosphate  (cytosol)
   Genes: WP_022945732.1

12. 3-ketoacyl-CoA thiolase, EC 2.3.1.9
   3-Oxohexanoyl-CoA + Coenzyme A → Acetyl-CoA + Butanoyl-CoA  (cytosol)
   Genes: WP_022944554.1 or fadI [WP_022944751_1] or WP_022944864.1

13. Hydroxymethylglutaryl CoA synthase (ir), EC 2.3.3.10
   Acetoacetyl-CoA + Acetyl-CoA + H2O → Coenzyme A + H+ + Hydroxymethylglutaryl CoA  (cytosol)

14. 3-ketoacyl-CoA thiolase, EC 2.3.1.9
   3-Oxooctanoyl-CoA + Coenzyme A → Acetyl-CoA + Hexanoyl-CoA (n-C6:0CoA)  (cytosol)
   Genes: fadI [WP_022944751_1] or WP_022944864.1

15. 3-ketoacyl-CoA thiolase, EC 2.3.1.9
   3-Oxodecanoyl-CoA + Coenzyme A → Acetyl-CoA + Octanoyl-CoA (n-C8:0CoA)  (cytosol)
   Genes: fadI [WP_022944751_1] or WP_022944864.1

16. 3-ketoacyl-CoA thiolase, EC 2.3.1.9
   3-Oxododecanoyl-CoA + Coenzyme A → Acetyl-CoA + Decanoyl-CoA (n-C10:0CoA)  (cytosol)
   Genes: fadI [WP_022944751_1] or WP_022944864.1

17. 3-ketoacyl-CoA thiolase, EC 2.3.1.9
   3-Oxotetradecanoyl-CoA + Coenzyme A → Acetyl-CoA + Dodecanoyl-CoA (n-C12:0CoA)  (cytosol)
   Genes: fadI [WP_022944751_1] or WP_022944864.1

18. 3-ketoacyl-CoA thiolase, EC 2.3.1.9
   3-Oxohexadecanoyl-CoA + Coenzyme A → Acetyl-CoA + Tetradecanoyl-CoA (n-C14:0CoA)  (cytosol)
   Genes: fadI [WP_022944751_1] or WP_022944864.1

19. Succinyldiaminopimelate transaminase, EC 2.6.1.17
   L-Glutamate + N-Succinyl-2-L-amino-6-oxoheptanedioate → 2-Oxoglutarate + N-Succinyl-LL-2,6-diaminoheptanedioate  (cytosol)
   Genes: WP_022946783.1